Pathway: Hormone signaling - Lolium perenne (perennial ryegrass)
KEGG pathway lper04081
Organism: Lolium perenne (perennial ryegrass) (Eukaryotes > Plants > Monocots > Grass family)
The steps and any description are KEGG's general ones. This genome's genes are matched to them by orthology.
Class: Environmental Information Processing > Signaling molecules and interaction

[Genes]
- 127293531: guanine nucleotide-binding protein G(I)/G(S)/G(T) subunit beta-1 [K04536]
- 127296329: heptahelical transmembrane protein ADIPOR3 [K07297]
- 127299948: solute carrier family 40 member 1-like [K14685]
- 127313154: solute carrier family 40 member 1 [K14685]
- 127344213: solute carrier family 40 member 1 [K14685]
